L-lysine degradation via saccharopine pathway in Halovulum dunhuangense

Class: Amino-acid degradation. Proteins placed by automatic annotation (unreviewed entries).

Sub-pathway: glutaryl-CoA from L-lysine
Step 6 of 6: dihydrolipoyllysine-residue succinyltransferase (EC 2.3.1.61). Genes: odhB (HMH01_00645, A0A849KPF8)
  N(6)-[(R)-dihydrolipoyl]-L-lysyl-[protein] + succinyl-CoA = N(6)-[(R)-S(8)-succinyldihydrolipoyl]-L-lysyl-[protein] + CoA [RHEA:15213]
